A KEGG organism pathway
Organism: Yamadazyma tenuis (Eukaryotes > Fungi > Ascomycetes > Pichiomycetes)
Derived from the reference map by orthology, which does not show that the pathway is active here.

[Reactions]
- Phenylacetic acid => 2-Hydroxyphenylacetate. Phenylacetic acid + [Reduced NADPH---hemoprotein reductase] + Oxygen <=> 2-Hydroxyphenylacetate + [Oxidized NADPH---hemoprotein reductase] + H2O (R05487, EC 1.14.14.54). Catalysed by phenylacetate 2-hydroxylase: PSN45_002862 (18248577).
- Phenylpyruvate <=> L-Phenylalanine. L-Phenylalanine + 2-Oxoglutarate <=> Phenylpyruvate + L-Glutamate (R00694, EC 2.6.1.1, 2.6.1.5, 2.6.1.57, 2.6.1.9). Catalysed by histidinol-phosphate aminotransferase: HIS5 (18247699); aromatic amino acid aminotransferase I / 2-aminoadipate transaminase: ARO8 (18250423); aromatic amino acid aminotransferase II: ARO9 (90982291); aspartate aminotransferase, cytoplasmic: AAT21 (18247142), PSN45_005148 (18248804), AAT22 (18249071), PSN45_000924 (18249134).
- Phenylpyruvate => 2-Hydroxyphenylacetate. Phenylpyruvate + Oxygen <=> 2-Hydroxyphenylacetate + CO2 (R01372, EC 1.13.11.27). Catalysed by 4-hydroxyphenylpyruvate dioxygenase: PSN45_004974 (18248776).
- 2-Phenylacetamide => Phenylacetic acid. 2-Phenylacetamide + H2O <=> Phenylacetic acid + Ammonia (R02540, EC 3.5.1.4). Catalysed by amidase: PSN45_003916 (18245808), PSN45_000400 (18247753), PSN45_003865 (18248878), PSN45_002372 (18249740), PSN45_000404 (18249896), PSN45_004547 (18250342).
- L-Phenylalanine <=> Phenylpyruvate. L-Phenylalanine + Pyruvate <=> Phenylpyruvate + L-Alanine (R00692, EC 2.6.1.58). Catalysed by aromatic amino acid aminotransferase II: ARO9.
- Phenethylamine <=> Phenylacetaldehyde. Phenethylamine + Oxygen + H2O <=> Phenylacetaldehyde + Ammonia + Hydrogen peroxide (R02613, EC 1.4.3.21). Catalysed by primary-amine oxidase: AMO1 (18245451), AMO2 (18249261).

Name of this pathway: Phenylalanine metabolism - Yamadazyma tenuis
KEGG pathway cten00360
Class: Metabolism > Amino acid metabolism
